Organism: Homo sapiens
Evidence: text mining, prediction, high-throughput screens or automatic expansion of pathway diagrams; not curated as such by hand

Text-mined or predicted regulation:
Transcription factors without a cited paper, each regulates transcription of [this gene product]: CTCF, ETS1, FOS, RUNX1, STAT1, TAL1 [PAZAR, DoRothEA confidence D]; EGR1 [JASPAR, PAZAR, DoRothEA confidence C]; KLF5, MXI1, NRF1, SIX5, SREBF1 [ReMap, DoRothEA confidence D]

Target: COMMD6
Identifier: Q7Z4G1
Protein name: COMM domain-containing protein 6